Organism: Eggerthella lenta DSM 2243. Proteins placed by automatic annotation (unreviewed entries).

Sub-pathway: 5-phospho-alpha-D-ribose 1-diphosphate from D-ribose 5-phosphate (route I)
Step 1 of 1: ribose-phosphate diphosphokinase (EC 2.7.6.1). Genes: prs (Elen_2761, C8WMY5)
  D-ribose 5-phosphate + ATP = 5-phospho-alpha-D-ribose 1-diphosphate + AMP + H(+) [RHEA:15609]

Pathway: 5-phospho-alpha-D-ribose 1-diphosphate biosynthesis (metabolic intermediate biosynthesis) in Eggerthella lenta DSM 2243.
